Methionine Metabolism in Devosia limi DSM 17137
Subsystem of EMBL GEMs Devosia limi DSM 17137, a genome-scale metabolic model of Devosia limi DSM 17137. It holds 15 reactions and 15 genes.
The model file names no subsystems; reactions are grouped by the subsystem or pathway that their identifiers have in BiGG, VMH, KEGG or MetaCyc, so a group may be only a fragment of its pathway.

- Acetyl-CoA + L-Homoserine <-> CoA + O Acetyl L homoserine in the cytosol. Homoserine O trans acetylase (EC 2.3.1.31), encoded by WP_046134866.1.
- Hydrogen sulfide + O Acetyl L homoserine -> Acetate + H+ + L-Homocysteine in the cytosol. O acetylhomoserine  thiol  lyase (EC 2.5.1.49), encoded by WP_046134385.1.
- S-Adenosyl-L-homocysteine + H2O <-> Adenosine + L-Homocysteine in the cytosol. Adenosylhomocysteinase (EC 3.3.1.1), encoded by WP_046136628.1.
- 5-Methyltetrahydrofolate + L-Homocysteine -> H+ + L-Methionine + 5,6,7,8-Tetrahydrofolate in the cytosol. Methionine synthase (EC 2.1.1.13), encoded by WP_046136134.1 or WP_046137075.1.
- ATP + H2O + L-Methionine -> S-Adenosyl-L-methionine + Phosphate + Diphosphate in the cytosol. Methionine adenosyltransferase (EC 2.5.1.6), encoded by WP_046137162.1.
- S-Adenosyl-L-methionine + Cytosine <-> S-Adenosyl-L-homocysteine + H+ + 5-Methylcytosine in the cytosol. Cytosine 5 methyltransferase (EC 2.1.1.37), no gene assigned.
- S-Adenosyl-L-homocysteine + H2O -> Adenine + S-Ribosyl-L-homocysteine in the cytosol. S-adenosylhomocysteine nucleosidase (EC 3.2.2.9), encoded by WP_046135804.1.
- Hydrogen peroxide + L-Methionine -> H2O + L-Methionine Sulfoxide in the cytosol. Methionine oxidation (spontaneous), spontaneous (no gene).
- L-Methionine Sulfoxide + Reduced thioredoxin -> H2O + L-Methionine + Oxidized thioredoxin in the cytosol. L-methionine-S-oxide reductase (EC 1.8.4.14), encoded by WP_046136070.1 or (WP_035031760.1 and WP_046133448.1) or (WP_046133448.1 and WP_046135780.1).
- Hydrogen peroxide + L-Methionine -> H2O + L-methionine-R-sulfoxide in the cytosol. Methionine oxidation 2 (spontaneous), spontaneous (no gene).
- L-methionine-R-sulfoxide + Reduced thioredoxin -> H2O + L-Methionine + Oxidized thioredoxin in the cytosol. L-methionine-R-sulfoxide reductase (EC 1.8.4.14), encoded by WP_046136070.1 or WP_046136993.1 or (WP_035031760.1 and WP_046136341.1) or (WP_046135780.1 and WP_046136341.1).
- 5-Methyltetrahydrofolate + L-Homocysteine -> L-Methionine + 5,6,7,8-Tetrahydrofolate in the cytosol. METS (EC 2.1.1.13), encoded by WP_046136134.1 or WP_046137075.1.
- L-Homoserine + Succinyl-CoA -> CoA + O-Succinyl-L-homoserine in the cytosol. Homoserine O-succinyltransferase (EC 2.3.1.46), encoded by WP_046134866.1.
- L-Cysteine + O-Succinyl-L-homoserine -> L-Cystathionine + H+ + Succinate in the cytosol. O-succinylhomoserine lyase (L-cysteine) (EC 2.5.1.48), no gene assigned.
- L-Cystathionine + H2O -> L-Homocysteine + Ammonium + Pyruvate in the cytosol. Cystathionine b-lyase (EC 4.4.1.8), encoded by WP_046135348.1 or WP_046135974.1.